# Flagellar assembly - Wielerella bovis
KEGG pathway wbo02040
Organism: Wielerella bovis (Prokaryotes > Bacteria > Betaproteobacteria > Wielerella)
The steps and any description are KEGG's general ones. This genome's genes are matched to them by orthology.
Class: Cellular Processes > Cell motility

Genes:
  MIS45_04380: transporter substrate-binding domain-containing protein [K02424]
  MIS45_08840: amino acid ABC transporter substrate-binding protein [K02424]
  rpoD (MIS45_07765): RNA polymerase sigma factor RpoD [K03086]
  rpoN (MIS45_08225): RNA polymerase factor sigma-54 [K03092]
